Mureine biosynthesis in Candidatus Melainabacteria bacterium

Genome GCA_016699165.1 (Other_Bacteria); 11 of 11 orthologous groups present.

- MurA, UDP-N-acetylglucosamine enolpyruvyl transferase (COG0766; EC 2.5.1.7): IPG59_09975 (QQR60193.1, 441 aa)
  phosphoenolpyruvate + UDP-N-acetyl-alpha-D-glucosamine = UDP-N-acetyl-3-O-(1-carboxyvinyl)-alpha-D-glucosamine + phosphate
- MurB, UDP-N-acetylmuramate dehydrogenase (COG0812; 1.3.1.98): IPG59_04975 (QQR58851.1, 298 aa)
  UDP-N-acetyl-alpha-D-muramate + NADP(+) = UDP-N-acetyl-3-O-(1-carboxyvinyl)-alpha-D-glucosamine + NADPH + H(+)
- MurC, UDP-N-acetylmuramate-alanine ligase (COG0773; EC 6.3.2.8): IPG59_04980 (QQR58852.1, 491 aa)
  UDP-N-acetyl-alpha-D-muramate + L-alanine + ATP = UDP-N-acetyl-alpha-D-muramoyl-L-alanine + ADP + phosphate + H(+)
- MurD, UDP-N-acetylmuramoylalanine-D-glutamate ligase (COG0771; EC 6.3.2.9): IPG59_10820 (QQR59945.1, 449 aa)
  UDP-N-acetyl-alpha-D-muramoyl-L-alanine + D-glutamate + ATP = UDP-N-acetyl-alpha-D-muramoyl-L-alanyl-D-glutamate + ADP + phosphate + H(+)
- MurE, UDP-N-acetylmuramyl tripeptide synthase (COG0769; EC 6.3.2.13): IPG59_23490 (QQR57899.1, 510 aa)
  UDP-N-acetyl-alpha-D-muramoyl-L-alanyl-D-glutamate + meso-2,6-diaminopimelate + ATP = UDP-N-acetyl-alpha-D-muramoyl-L-alanyl-gamma-D-glutamyl-meso-2,6-diaminopimelate + ADP + phosphate + H(+)
- MurF, UDP-N-acetylmuramyl pentapeptide synthase (COG0770; EC 6.3.2.10): IPG59_04965 (QQR58849.1, 566 aa), IPG59_12205 (QQR55774.1, 247 aa)
  UDP-N-acetyl-alpha-D-muramoyl-L-alanyl-gamma-D-glutamyl-L-lysine + D-alanyl-D-alanine + ATP = UDP-N-acetyl-alpha-D-muramoyl-L-alanyl-gamma-D-glutamyl-L-lysyl-D-alanyl-D-alanine + ADP + phosphate + H(+)
- Rfe, UDP-N-acetylmuramyl pentapeptide phosphotransferase/UDP-N-acetylglucosamine-1-phosphate transferase (COG0472; EC 2.7.8.13): IPG59_17580 (QQR56791.1, 368 aa), IPG59_21630 (QQR57547.1, 471 aa)
  UDP-N-acetyl-alpha-D-muramoyl-L-alanyl-gamma-D-glutamyl-L-lysyl-D-alanyl-D-alanine + di-trans,octa-cis-undecaprenyl phosphate = Mur2Ac(oyl-L-Ala-gamma-D-Glu-L-Lys-D-Ala-D-Ala)-di-trans,octa-cis-undecaprenyl diphosphate + UMP
- MurG, UDP-N-acetylglucosamine:LPS N-acetylglucosamine transferase (COG0707; EC 2.4.1.227): IPG59_06505 (QQR59138.1, 380 aa), IPG59_07885 (QQR59398.1, 417 aa), IPG59_10810 (QQR59943.1, 377 aa)
  Mur2Ac(oyl-L-Ala-gamma-D-Glu-L-Lys-D-Ala-D-Ala)-di-trans,octa-cis-undecaprenyl diphosphate + UDP-N-acetyl-alpha-D-glucosamine = beta-D-GlcNAc-(1->4)-Mur2Ac(oyl-L-Ala-gamma-D-Glu-L-Lys-D-Ala-D-Ala)-di-trans,octa-cis-undecaprenyl diphosphate + UDP + H(+)
- MurI, Glutamate racemase (COG0796; EC 5.1.1.3): IPG59_18595 (QQR56977.1, 320 aa)
  L-glutamate = D-glutamate
- DdlA, D-alanine-D-alanine ligase (COG1181; EC 6.3.2.4): IPG59_04960 (QQR58848.1, 403 aa)
  2 D-alanine + ATP = D-alanyl-D-alanine + ADP + phosphate + H(+)
- Alr, Alanine racemase (COG0787; EC 5.1.1.1): IPG59_18825 (QQR57020.1, 380 aa)
  L-alanine = D-alanine
